Steroid biosynthesis - Peromyscus leucopus (white-footed mouse)
KEGG pathway pleu00100
Organism: Peromyscus leucopus (white-footed mouse) (Eukaryotes > Animals > Mammals > Rodents)
Projected from a reference pathway through KEGG orthologs, so not all of it need apply to this organism.
Class: Metabolism > Lipid metabolism

## Cholesterol biosynthesis, FPP => cholesterol (module M00101, complete in this genome)
1. trans,trans-Farnesyl diphosphate => Presqualene diphosphate. 2 trans,trans-Farnesyl diphosphate <=> Diphosphate + Presqualene diphosphate (R00702, EC 2.5.1.21). Catalysed by farnesyl-diphosphate farnesyltransferase: Fdft1 (114703363).
2. Presqualene diphosphate => Squalene. Presqualene diphosphate + NADPH + H+ <=> Diphosphate + Squalene + NADP+ (R02872, EC 2.5.1.21). Catalysed by farnesyl-diphosphate farnesyltransferase: Fdft1.
3. Squalene => (S)-2,3-Epoxysqualene. Squalene + Oxygen + [Reduced NADPH---hemoprotein reductase] <=> (S)-2,3-Epoxysqualene + [Oxidized NADPH---hemoprotein reductase] + H2O (R02874, EC 1.14.14.17). Catalysed by squalene monooxygenase: Sqle (114694806).
4. (S)-2,3-Epoxysqualene <=> Lanosterol (R03199, EC 5.4.99.7). Catalysed by lanosterol synthase: Lss (114696515).
5. Lanosterol => 4,4-Dimethyl-5alpha-cholesta-8,14,24-trien-3beta-ol. Lanosterol + 3 [Reduced NADPH---hemoprotein reductase] + 3 Oxygen <=> 4,4-Dimethyl-5alpha-cholesta-8,14,24-trien-3beta-ol + Formate + 3 [Oxidized NADPH---hemoprotein reductase] + 4 H2O (R05640, EC 1.14.14.154). Catalysed by sterol 14alpha-demethylase: 114688078.
6. 4,4-Dimethyl-5alpha-cholesta-8,14,24-trien-3beta-ol => 14-Demethyllanosterol. 14-Demethyllanosterol + NADP+ <=> 4,4-Dimethyl-5alpha-cholesta-8,14,24-trien-3beta-ol + NADPH + H+ (R05639, EC 1.3.1.70). Catalysed by Delta14-sterol reductase: Tm7sf2 (114682079); Delta14-sterol reductase (lamin-B receptor): Lbr (114684425), 114685641.
7. 14-Demethyllanosterol => 4alpha-Methylzymosterol-4-carboxylate. 14-Demethyllanosterol + 6 Ferrocytochrome b5 + 3 Oxygen + 6 H+ <=> 4alpha-Methylzymosterol-4-carboxylate + 6 Ferricytochrome b5 + 4 H2O (R07509, EC 1.14.18.9). Catalysed by methylsterol monooxygenase: Msmo1 (114701090).
8. 4alpha-Methylzymosterol-4-carboxylate => 3-Keto-4-methylzymosterol. 4alpha-Methylzymosterol-4-carboxylate + NADP+ <=> 3-Keto-4-methylzymosterol + NADPH + H+ + CO2 (R07494, EC 1.1.1.170). Catalysed by sterol-4alpha-carboxylate 3-dehydrogenase (decarboxylating): Nsdhl (114687208).
9. 3-Keto-4-methylzymosterol => 4alpha-Methylzymosterol. 3-Keto-4-methylzymosterol + NADPH + H+ <=> 4alpha-Methylzymosterol + NADP+ (R07495, EC 1.1.1.270). Catalysed by 17beta-estradiol 17-dehydrogenase / 3beta-hydroxysteroid 3-dehydrogenase: Hsd17b7 (114689903).
10. 4alpha-Methylzymosterol => 4alpha-Carboxy-5alpha-cholesta-8,24-dien-3beta-ol. 4alpha-Methylzymosterol + 6 Ferrocytochrome b5 + 3 Oxygen + 6 H+ <=> 4alpha-Carboxy-5alpha-cholesta-8,24-dien-3beta-ol + 6 Ferricytochrome b5 + 4 H2O (R12403, EC 1.14.18.9). Catalysed by methylsterol monooxygenase: Msmo1.
11. 4alpha-Carboxy-5alpha-cholesta-8,24-dien-3beta-ol => Zymosterone. 4alpha-Carboxy-5alpha-cholesta-8,24-dien-3beta-ol + NADP+ <=> Zymosterone + NADPH + H+ + CO2 (R12404, EC 1.1.1.170). Catalysed by sterol-4alpha-carboxylate 3-dehydrogenase (decarboxylating): Nsdhl.
12. Zymosterone => Zymosterol. Zymosterone + NADPH + H+ <=> Zymosterol + NADP+ (R12405, EC 1.1.1.270). Catalysed by 17beta-estradiol 17-dehydrogenase / 3beta-hydroxysteroid 3-dehydrogenase: Hsd17b7.
13. Zymosterol <=> 5alpha-Cholest-8-en-3beta-ol. Zymosterol + NADPH + H+ <=> 5alpha-Cholest-8-en-3beta-ol + NADP+ (R07498, EC 1.3.1.72). Catalysed by Delta24-sterol reductase: Dhcr24 (114705886).
14. 5alpha-Cholest-8-en-3beta-ol => Lathosterol. Lathosterol <=> 5alpha-Cholest-8-en-3beta-ol (R03353, EC 5.3.3.5). Catalysed by cholestenol Delta-isomerase: Ebp (114701311).
15. Lathosterol => 7-Dehydrocholesterol. Lathosterol + 2 Ferrocytochrome b5 + Oxygen + 2 H+ <=> 7-Dehydrocholesterol + 2 Ferricytochrome b5 + 2 H2O (R07215, EC 1.14.19.20). Catalysed by Delta7-sterol 5-desaturase: Sc5d (114691145).
16. 7-Dehydrocholesterol => Cholesterol. Cholesterol + NAD+ <=> 7-Dehydrocholesterol + NADH + H+ (R01451, EC 1.3.1.21). Catalysed by 7-dehydrocholesterol reductase: Dhcr7 (114694270). Alternatively: Cholesterol + NADP+ <=> 7-Dehydrocholesterol + NADPH + H+ (R01456, EC 1.3.1.21). Catalysed by 7-dehydrocholesterol reductase: Dhcr7.

## Cholecalciferol biosynthesis (module M00103, complete in this genome)
1. 7-Dehydrocholesterol => Vitamin D3. 7-Dehydrocholesterol + hn <=> Vitamin D3 (R03311). Non-enzymatic.
2. Vitamin D3 => Calcidiol. Calcidiol + [Oxidized NADPH---hemoprotein reductase] + H2O <=> Vitamin D3 + [Reduced NADPH---hemoprotein reductase] + Oxygen (R03611, EC 1.14.14.24). Catalysed by vitamin D 25-hydroxylase: 114697605.
3. Calcidiol => Calcitriol. Calcidiol + 2 Reduced adrenal ferredoxin + 2 H+ + Oxygen <=> Calcitriol + Oxidized adrenal ferredoxin + H2O (R03610, EC 1.14.15.18). Catalysed by calcidiol 1-monooxygenase (25-hydroxyvitamin D3 1alpha-hydroxylase): 114704779.

## Further reactions
Obtusifoliol => 4alpha-Methyl-5alpha-ergosta-8,14,24(28)-trien-3beta-ol. Obtusifoliol + 3 [Reduced NADPH---hemoprotein reductase] + 3 Oxygen <=> 4alpha-Methyl-5alpha-ergosta-8,14,24(28)-trien-3beta-ol + Formate + 3 [Oxidized NADPH---hemoprotein reductase] + 4 H2O (R05731, EC 1.14.14.154). Catalysed by sterol 14alpha-demethylase: 114688078.
4alpha-Methyl-5alpha-ergosta-8,14,24(28)-trien-3beta-ol => 4alpha-Methylfecosterol. 4alpha-Methyl-5alpha-ergosta-8,14,24(28)-trien-3beta-ol + NADPH + H+ <=> 4alpha-Methylfecosterol + NADP+ (R07483, EC 1.3.1.70). Catalysed by Delta14-sterol reductase: Tm7sf2.
4alpha-Methylfecosterol <=> 24-Methylenelophenol (R07484, EC 5.3.3.5). Catalysed by cholestenol Delta-isomerase: Ebp.
Delta7-Avenasterol => 5-Dehydroavenasterol. Delta7-Avenasterol + 2 Ferrocytochrome b5 + Oxygen + 2 H+ <=> 5-Dehydroavenasterol + 2 Ferricytochrome b5 + 2 H2O (R07486, EC 1.14.19.20). Catalysed by Delta7-sterol 5-desaturase: Sc5d.
5-Dehydroavenasterol <=> Isofucosterol (R07487, EC 1.3.1.21). Catalysed by 7-dehydrocholesterol reductase: Dhcr7.
Isofucosterol => beta-Sitosterol. Isofucosterol + NADPH + H+ <=> beta-Sitosterol + NADP+ (R07488, EC 1.3.1.-). Catalysed by Delta24-sterol reductase: Dhcr24.
Episterol => 5-Dehydroepisterol. Episterol + 2 Ferrocytochrome b5 + Oxygen + 2 H+ <=> 5-Dehydroepisterol + 2 Ferricytochrome b5 + 2 H2O (R07491, EC 1.14.19.20). Catalysed by Delta7-sterol 5-desaturase: Sc5d.
5-Dehydroepisterol <=> 24-Methylenecholesterol (R07492, EC 1.3.1.21). Catalysed by 7-dehydrocholesterol reductase: Dhcr7.
24-Methylenecholesterol => Campesterol. 24-Methylenecholesterol + NADPH + H+ <=> Campesterol + NADP+ (R07493, EC 1.3.1.-). Catalysed by Delta24-sterol reductase: Dhcr24.
Episterol => 5,7,24(28)-Ergostatrienol. Episterol + 2 Ferrocytochrome b5 + Oxygen + 2 H+ <=> 5,7,24(28)-Ergostatrienol + 2 Ferricytochrome b5 + 2 H2O (R07505). Catalysed by Delta7-sterol 5-desaturase: Sc5d.
24-Methylenecholesterol => 24-epi-Campesterol. 24-Methylenecholesterol + NADPH + H+ <=> 24-epi-Campesterol + NADP+ (R11096, EC 1.3.1.-). Catalysed by Delta24-sterol reductase: Dhcr24.
Lanosterol <=> 24,25-Dihydrolanosterol. Lanosterol + NADPH + H+ <=> 24,25-Dihydrolanosterol + NADP+ (R03689, EC 1.3.1.72). Catalysed by Delta24-sterol reductase: Dhcr24.
Lanosterol => 4,4-Dimethyl-5alpha-cholesta-8,14,24-trien-3beta-ol. Lanosterol + 6 Reduced ferredoxin + 6 H+ + 3 Oxygen <=> 4,4-Dimethyl-5alpha-cholesta-8,14,24-trien-3beta-ol + Formate + 6 Oxidized ferredoxin + 4 H2O (R12323, EC 1.14.15.36). Catalysed by sterol 14alpha-demethylase: 114688078.
14-Demethyllanosterol <=> 4,4-Dimethyl-5alpha-cholesta-8-en-3beta-ol. 14-Demethyllanosterol + NADPH + H+ <=> 4,4-Dimethyl-5alpha-cholesta-8-en-3beta-ol + NADP+ (R07499, EC 1.3.1.72). Catalysed by Delta24-sterol reductase: Dhcr24.
Zymosterol <=> 5alpha-Cholesta-7,24-dien-3beta-ol (R04804, EC 5.3.3.5). Catalysed by cholestenol Delta-isomerase: Ebp.
7-Dehydrodesmosterol <=> 7-Dehydrocholesterol. 7-Dehydrodesmosterol + NADPH + H+ <=> 7-Dehydrocholesterol + NADP+ (R07507, EC 1.3.1.72). Catalysed by Delta24-sterol reductase: Dhcr24.
Lathosterol <=> 5alpha-Cholesta-7,24-dien-3beta-ol. Lathosterol + NADP+ <=> 5alpha-Cholesta-7,24-dien-3beta-ol + NADPH + H+ (R05703, EC 1.3.1.72). Catalysed by Delta24-sterol reductase: Dhcr24.
Cholesterol <=> Desmosterol. Cholesterol + NADP+ <=> Desmosterol + H+ + NADPH (R01457, EC 1.3.1.72). Catalysed by Delta24-sterol reductase: Dhcr24.
Cholesterol <=> Cholesterol ester. Acyl-CoA + Cholesterol <=> CoA + Cholesterol ester (R01461, EC 2.3.1.26). Catalysed by sterol O-acyltransferase: Soat2 (114696635).
Cholesterol ester => Cholesterol. Cholesterol ester + H2O <=> Cholesterol + Fatty acid (R01462, EC 3.1.1.13). Catalysed by bile salt-stimulated lipase: Cel (114702783).
Calcidiol => Secalciferol. Calcidiol + 2 Reduced adrenal ferredoxin + 2 H+ + Oxygen <=> Secalciferol + 2 Oxidized adrenal ferredoxin + H2O (R09516, EC 1.14.15.16). Catalysed by vitamin D3 24-hydroxylase: 114704035.
Calcitriol => Calcitetrol. Calcitriol + 2 Reduced adrenal ferredoxin + 2 H+ + Oxygen <=> Calcitetrol + 2 Oxidized adrenal ferredoxin + H2O (R09515, EC 1.14.15.16). Catalysed by vitamin D3 24-hydroxylase: 114704035.

## Compounds on the reference map, across all species
Cholesterol; trans,trans-Farnesyl diphosphate; Squalene; (S)-2,3-Epoxysqualene; 7-Dehydrocholesterol; Lathosterol; Calcidiol; Calcitriol; Ergosterol; Lanosterol; beta-Sitosterol; Campesterol; Desmosterol; Cycloartenol; Obtusifoliol; Cycloeucalenol; Cholesterol ester; Presqualene diphosphate; 5alpha-Cholest-8-en-3beta-ol; Fecosterol; 4alpha-Methylzymosterol; 7-Dehydrodesmosterol; 14-Demethyllanosterol; 24,25-Dihydrolanosterol; Zymosterol; 5alpha-Cholesta-7,24-dien-3beta-ol; Ergosta-5,7,22,24(28)-tetraen-3beta-ol; Vitamin D2; Stigmasterol; Vitamin D3; Secalciferol; Brassicasterol; Isofucosterol; 24-Methylidenecycloartanol; 4,4-Dimethyl-5alpha-cholesta-8,14,24-trien-3beta-ol; 4alpha-Methyl-5alpha-ergosta-8,14,24(28)-trien-3beta-ol; 24-Methylenelophenol; 24-Ethylidenelophenol; 4alpha-Methylfecosterol; Episterol; 5-Dehydroepisterol; 24-Methylenecholesterol; Delta7-Avenasterol; 5-Dehydroavenasterol; 4alpha-Methylzymosterol-4-carboxylate; 3-Keto-4-methylzymosterol; 4,4-Dimethyl-5alpha-cholesta-8-en-3beta-ol; Calcitetrol; 24-epi-Campesterol; 4alpha-Carboxy-5alpha-cholesta-8,24-dien-3beta-ol; 3beta-Hydroxy-4beta,14alpha-dimethyl-9beta,19-cyclo-5alpha-ergost-24(24(1))-en-4alpha-carboxylate; 3beta-Hydroxyergosta-7,24(24(1))-dien-4alpha-carboxylate; 4alpha-Carboxy-stigmasta-7,24(24(1))-dien-3beta-ol; Cycloeucalenone; Episterone; Avenastenone; Zymosterone

## Modules complete in this genome
Cholecalciferol biosynthesis (M00103)
Cholesterol biosynthesis, FPP => cholesterol (M00101)

## Related pathways
Primary bile acid biosynthesis; Steroid hormone biosynthesis; Terpenoid backbone biosynthesis
